Glycolysis in Marinomonas communis

Class: Carbohydrate degradation. Proteins placed by automatic annotation (unreviewed entries).

Sub-pathway: D-glyceraldehyde 3-phosphate and glycerone phosphate from D-glucose
Step 2 of 4: glucose-6-phosphate isomerase (EC 5.3.1.9). Genes: pgi (C8D85_3081, A0A4R6X4A0)
  alpha-D-glucose 6-phosphate = beta-D-fructose 6-phosphate [RHEA:11816]
Step 4 of 4: fructose-bisphosphate aldolase (EC 4.1.2.13). Genes: C8D85_1818 (A0A4R6X5J8)
  beta-D-fructose 1,6-bisphosphate = D-glyceraldehyde 3-phosphate + dihydroxyacetone phosphate [RHEA:14729]

Sub-pathway: D-glyceraldehyde 3-phosphate from glycerone phosphate
Step 1 of 1: triose-phosphate isomerase (EC 5.3.1.1). Genes: tpiA (C8D85_2656, A0A4R6XAR0)
  D-glyceraldehyde 3-phosphate = dihydroxyacetone phosphate [RHEA:18585]

Sub-pathway: pyruvate from D-glyceraldehyde 3-phosphate
Step 2 of 5: phosphoglycerate kinase (EC 2.7.2.3). Genes: pgk (C8D85_1817, A0A4R6XA09)
  (2R)-3-phosphoglycerate + ATP = (2R)-3-phospho-glyceroyl phosphate + ADP [RHEA:14801]
Step 3 of 5: phosphoglycerate mutase (2,3-diphosphoglycerate-dependent) (EC 5.4.2.11); phosphoglycerate mutase (2,3-diphosphoglycerate-independent) (EC 5.4.2.12). Genes: gpmI (C8D85_1889, A0A4R6X2C9)
  (2R)-2-phosphoglycerate = (2R)-3-phosphoglycerate [RHEA:15901]
Step 4 of 5: phosphopyruvate hydratase (EC 4.2.1.11). Genes: eno (C8D85_2314, A0A4R6X3E1)
  (2R)-2-phosphoglycerate = phosphoenolpyruvate + H2O [RHEA:10164]
Step 5 of 5: pyruvate kinase (EC 2.7.1.40). Genes: C8D85_2749 (A0A4R6X4H0)
  pyruvate + ATP = phosphoenolpyruvate + ADP + H(+) [RHEA:18157]
